Cell division > meiotic recombination > DNA strand exchange > DMC1-recruitment protein (BRCA2)
Zea mays, MapMan bin assignment (MapMan store resource 537)

Identifier: 13.3.4.2
Parent bin: Cell division > meiotic recombination > DNA strand exchange

Genes assigned to this bin (1):
- LOC103641455 (uncharacterized LOC103641455)
